Organism: Aspergillus leporis. Proteins placed by automatic annotation (unreviewed entries).

Sub-pathway: (S)-3-hydroxy-3-methylglutaryl-CoA from 3-isovaleryl-CoA
Step 2 of 3: methylcrotonoyl-CoA carboxylase (EC 6.4.1.4). Genes: BDV29DRAFT_170019 (A0A5N5X8T7)
  3-methylbut-2-enoyl-CoA + hydrogencarbonate + ATP = 3-methyl-(2E)-glutaconyl-CoA + ADP + phosphate + H(+) [RHEA:13589]

Not placed at a step:
Member: propionyl-CoA carboxylase (EC 6.4.1.3). Genes: BDV29DRAFT_4657 (A0A5N5WYM7)
  propanoyl-CoA + hydrogencarbonate + ATP = (S)-methylmalonyl-CoA + ADP + phosphate + H(+) [RHEA:23720]
  butanoyl-CoA + hydrogencarbonate + ATP = (2S)-ethylmalonyl-CoA + ADP + phosphate + H(+) [RHEA:59520]

Pathway: L-leucine degradation (amino-acid degradation) in Aspergillus leporis.
